Carbohydrate-active enzymes of one genome, by CAZy family (locus or protein name [GenBank protein]).
Glycoside Hydrolases (GH) in 13 proteins; GlycosylTransferases (GT) in 22 proteins; Polysaccharide Lyases (PL) in 1 proteins; Carbohydrate Esterases (CE) in 2 proteins; Carbohydrate-Binding Modules (CBM) in 3 proteins

GH1 (2): SAOUHSC_00236 [ABD29411.1]; SAOUHSC_02449 [ABD31469.1]
GH13 (2): SAOUHSC_00438 [ABD29597.1]; SAOUHSC_01601 [ABD30680.1]
GH32 (1): SAOUHSC_02268 [ABD31306.1]
GH73 (5): SAOUHSC_00994 (AmiA) [ABD30118.1]; SAOUHSC_01895 [ABD30958.1]; SAOUHSC_02023 [ABD31079.1]; SAOUHSC_02580 [ABD31591.1]; SAOUHSC_02979 [ABD31967.1]
GH170 (1): SAOUHSC_00156 [ABD29336.1]
GHnc (2): SAOUHSC_01525 [ABD30607.1]; SAOUHSC_02333 [ABD31367.1]
GT2 (5): SAOUHSC_00228 [ABD29403.1]; SAOUHSC_00644 [ABD29779.1]; SAOUHSC_00713 [ABD29846.1]; SAOUHSC_02880 [ABD31877.1]; SAOUHSC_03002 [ABD31989.1]
GT4 (8): SAOUHSC_00090 [ABD29273.1]; SAOUHSC_00122 [ABD29303.1]; SAOUHSC_00125 [ABD29306.1]; SAOUHSC_00547 [ABD29694.1]; SAOUHSC_00548 [ABD29695.1]; SAOUHSC_00974 (fragment) [ABD30099.1]; SAOUHSC_01475 [ABD30560.1]; SAOUHSC_02984 [ABD31971.1]
GT8 (1): SAOUHSC_02983 [ABD31970.1]
GT26 (1): SAOUHSC_00640 [ABD29775.1]
GT28 (2): SAOUHSC_00953 [ABD30078.1]; SAOUHSC_01424 [ABD30517.1]
GT51 (3): bifunctional peptidoglycan glycosyltransferase / transpeptidase penicillin-binding protein 2 (Pbp2;SAOUHSC_01467) [ABD30552.1]; SAOUHSC_01840 [ABD30908.1]; SAOUHSC_02012 [ABD31068.1]
GT119 (2): peptidoglycan polymerase (FtsW; SaFtsW; SAOUHSC_01063) [ABD30180.1]; SAOUHSC_02319 [ABD31353.1]
PL8 (1): SAOUHSC_02463 [ABD31483.1]
CE4 (1): SAOUHSC_03004 [ABD31991.1]
CE9 (1): SAOUHSC_00710 [ABD29843.1]
CBM50 (1): SAOUHSC_01219 [ABD30323.1]
CBM50+CBM50 (1): SAOUHSC_00671 [ABD29804.1]
CBM50+CBM50+CBM50 (1): SAOUHSC_00427 [ABD29587.1]

Name of this entry: Staphylococcus aureus subsp. aureus NCTC 8325.